Fructose and mannose metabolism - Christiangramia fulva
KEGG pathway grs00051
Organism: Christiangramia fulva (Prokaryotes > Bacteria > Bacteroidota > Christiangramia)
Derived from the reference map by orthology, which does not show that the pathway is active here.
Class: Metabolism > Carbohydrate metabolism

## GDP-Man biosynthesis, Fru-6P => GDP-Man (module M01000, complete in this genome)
1) D-Fructose 6-phosphate <=> D-Mannose 6-phosphate. D-Mannose 6-phosphate <=> D-Fructose 6-phosphate (R00772, EC 5.3.1.8). Catalysed by mannose-6-phosphate isomerase: C7S20_13790.
2) D-Mannose 6-phosphate <=> D-Mannose 1-phosphate (R01818, EC 5.4.2.8). Catalysed by phosphomannomutase: glmM (C7S20_17615).
3) D-Mannose 1-phosphate => GDP-mannose. GTP + D-Mannose 1-phosphate <=> Diphosphate + GDP-mannose (R00885, EC 2.7.7.13). Catalysed by mannose-1-phosphate guanylyltransferase: C7S20_02310, C7S20_08300.

## GDP-L-Fuc biosynthesis, GDP-Man => GDP-L-Fuc (module M01016, complete in this genome)
1) GDP-mannose => GDP-4-dehydro-6-deoxy-D-mannose. GDP-mannose <=> GDP-4-dehydro-6-deoxy-D-mannose + H2O (R00888, EC 4.2.1.47). Catalysed by GDPmannose 4,6-dehydratase: gmd (C7S20_08305).
2) GDP-4-dehydro-6-deoxy-D-mannose => GDP-L-fucose. GDP-L-fucose + NADP+ <=> GDP-4-dehydro-6-deoxy-D-mannose + NADPH + H+ (R05692, EC 1.1.1.271). Catalysed by GDP-L-fucose synthase: C7S20_08320.

## Further reactions
  D-Fructose => D-Fructose 6-phosphate. ATP + D-Fructose <=> ADP + D-Fructose 6-phosphate (R00760, EC 2.7.1.4). Catalysed by fructokinase: C7S20_07635.
  D-Fructose 6-phosphate => D-Fructose 1,6-bisphosphate. ATP + D-Fructose 6-phosphate <=> ADP + D-Fructose 1,6-bisphosphate (R00756, EC 2.7.1.11). Catalysed by 6-phosphofructokinase 1: pfkA (C7S20_17935), pfkA (C7S20_14640), C7S20_12330.
  D-Fructose 1,6-bisphosphate => D-Fructose 6-phosphate. D-Fructose 1,6-bisphosphate + H2O <=> D-Fructose 6-phosphate + Orthophosphate (R00762, EC 3.1.3.11). Catalysed by fructose-1,6-bisphosphatase I: C7S20_04340, C7S20_10565.
  D-Fructose 1,6-bisphosphate <=> D-Glyceraldehyde 3-phosphate. D-Fructose 1,6-bisphosphate <=> Glycerone phosphate + D-Glyceraldehyde 3-phosphate (R01068, EC 4.1.2.13). Catalysed by fructose-bisphosphate aldolase, class II: C7S20_09770; fructose-bisphosphate aldolase, class I: C7S20_11710.
  D-Glyceraldehyde 3-phosphate <=> Glycerone phosphate (R01015, EC 5.3.1.1). Catalysed by triosephosphate isomerase (TIM): C7S20_09985.
  D-Fructose 1-phosphate <=> Glycerone phosphate + D-Glyceraldehyde (R02568, EC 4.1.2.13). Catalysed by fructose-bisphosphate aldolase, class II: C7S20_09770; fructose-bisphosphate aldolase, class I: C7S20_11710.
  1,4-beta-D-Mannan => D-Mannose. 1,4-beta-D-Mannan + (n-1) H2O <=> n D-Mannose (R01332, EC 3.2.1.78). Catalysed by mannan endo-1,4-beta-mannosidase: C7S20_04545, C7S20_04595, C7S20_04615; mannan endo-1,4-beta-mannosidase: C7S20_04620.
  Fructan => D-Fructose. Fructan(n+1) + H2O <=> D-Fructose + Fructan(n) (R00879, EC 3.2.1.80). Catalysed by fructan beta-fructosidase: C7S20_09725.
  L-Rhamnose <=> L-Rhamnulose (R02437, EC 5.3.1.14). Catalysed by L-rhamnose isomerase / sugar isomerase: C7S20_10345.
  alpha-D-Glucose <=> D-Fructose (R00878, EC 5.3.1.5). Catalysed by xylose isomerase: xylA (C7S20_04865).
  D-Allose 6-phosphate <=> D-Allulose 6-phosphate (R09030, EC 5.3.1.6). Catalysed by ribose 5-phosphate isomerase B: rpiB (C7S20_05860).
  L-Fucose => L-Fucono-1,5-lactone. L-Fucose + NAD+ <=> L-Fucono-1,5-lactone + NADH + H+ (R08926, EC 1.1.1.122). Catalysed by D-threo-aldose 1-dehydrogenase: C7S20_12830.

## Modules complete in this genome
  GDP-L-Fuc biosynthesis, GDP-Man => GDP-L-Fuc (M01016)
  GDP-Man biosynthesis, Fru-6P => GDP-Man (M01000)
